L-serine biosynthesis in Aquicella lusitana

Class: Amino-acid biosynthesis. Proteins placed by automatic annotation (unreviewed entries).

Sub-pathway: L-serine from 3-phospho-D-glycerate
Step 1 of 3: phosphoglycerate dehydrogenase (EC 1.1.1.95); 2-oxoglutarate reductase (EC 1.1.1.399). Genes: C8D86_1294 (A0A370G5F9)
  (2R)-3-phosphoglycerate + NAD(+) = 3-phosphooxypyruvate + NADH + H(+) [RHEA:12641]
  (R)-2-hydroxyglutarate + NAD(+) = 2-oxoglutarate + NADH + H(+) [RHEA:49612]
Step 2 of 3: phosphoserine transaminase (EC 2.6.1.52). Genes: serC (C8D86_10186, A0A370GZR8)
  O-phospho-L-serine + 2-oxoglutarate = 3-phosphooxypyruvate + L-glutamate [RHEA:14329]
  4-(phosphooxy)-L-threonine + 2-oxoglutarate = (R)-3-hydroxy-2-oxo-4-phosphooxybutanoate + L-glutamate [RHEA:16573]
